Organism: Secale cereale
Source: MapMan bin assignment (PLAZA 5.0)

Genes assigned to this bin (8):
GWHGASIY003027, GWHGASIY011624, GWHGASIY012403, GWHGASIY016204, GWHGASIY024769, GWHGASIY033721, GWHGASIY039351, GWHGASIY040346

MapMan bin: Lipid metabolism > glycerolipid biosynthesis > phosphatidate > diacylglycerol kinase
Identifier: 5.2.1.4
Parent bin: Lipid metabolism > glycerolipid biosynthesis > phosphatidate
